# RrC2216_p1 targets

Organism: Raphanus raphanistrum
Source: PlantRegMap
Method: promoter scan with the factor's binding motif, no further support

Genes with the motif in their promoter (883):
RrC1472_p1, RrC4039_p3, RrC3747_p3, RrC286_p3, RrC16933_p1, RrC11594_p1, RrC30563_p1, RrC610_p3, RrC10686_p1, RrC1514_p4, RrC10059_p3, RrC6007_p3, RrC2049_p8, RrC13508_p1, RrC31_p6, RrC11777_p1, RrC3597_p3, RrC4295_p3, RrC32352_p1, RrC7845_p1, RrC452_p1, RrC6153_p2, RrC29067_p1, RrC20582_p2, RrC731_p5,
RrC10194_p2, RrC1902_p4, RrC1668_p7, RrC7977_p2, RrC294_p2, RrC6361_p3, RrC6199_p2, RrC20585_p1, RrC2706_p1, RrC3115_p2, RrC2049_p2, RrC806_p5, RrC15720_p1, RrC2363_p3, RrC3435_p3, RrC246_p7, RrC1078_p3, RrC15005_p1, RrC2608_p2, RrC6424_p3, RrC171_p6, RrC292_p9, RrC198_p11, RrC16918_p1, RrC174_p7,
RrC23797_p1, RrC8971_p3, RrC4252_p2, RrC538_p2, RrC7733_p1, RrC4805_p1, RrC14215_p2, RrC23216_p1, RrC2117_p7, RrC1239_p1, RrC13891_p3, RrC1660_p4, RrC4749_p1, RrC10075_p1, RrC6661_p2, RrC3301_p2, RrC1016_p4, RrC1446_p5, RrC79_p2, RrC3964_p1, RrC20528_p1, RrC12676_p1, RrC2854_p4, RrC16007_p1, RrC5884_p2,
RrC8782_p1, RrC15695_p1, RrC1096_p4, RrC4452_p2, RrC7556_p4, RrC15448_p1, RrC11656_p1, RrC2589_p1, RrC4528_p1, RrC22016_p1, RrC6219_p1, RrC21365_p1, RrC7356_p3, RrC14181_p1, RrC1513_p4, RrC13799_p1, RrC2259_p5, RrC6956_p4, RrC1340_p5, RrC3159_p5, RrC552_p1, RrC1078_p9, RrC885_p3, RrC2126_p6, RrC4873_p1,
RrC11996_p1, RrC14191_p1, RrC1489_p3, RrC292_p5, RrC9115_p1, RrC4367_p2, RrC27202_p1, RrC931_p3, RrC21564_p1, RrC18112_p1, RrC644_p4, RrC1551_p4, RrC14039_p1, RrC10720_p1, RrC235_p4, RrC3051_p1, RrC29108_p1, RrC8855_p1, RrC11454_p1, RrC362_p4, RrC14039_p2, RrC30817_p1, RrC3149_p3, RrC5867_p2, RrC2566_p3,
RrC642_p3, RrC1508_p4, RrC4090_p2, RrC6699_p2, RrC713_p1, RrC5500_p2, RrC2857_p1, RrC977_p4, RrC19124_p1, RrC41156_p1, RrC32809_p1, RrC10896_p2, RrC7031_p1, RrC4564_p2, RrC10770_p1, RrC4474_p2, RrC2017_p3, RrC16925_p1, RrC2068_p3, RrC1300_p2, RrC3803_p1, RrC10257_p1, RrC267_p7, RrC14648_p1, RrC1711_p2,
RrC17936_p1, RrC1283_p4, RrC873_p6, RrC8942_p1, RrC230_p6, RrC7794_p2, RrC656_p1, RrC5558_p2, RrC2357_p1, RrC13496_p2, RrC3612_p3, RrC5427_p2, RrC658_p3, RrC3048_p2, RrC1298_p1, RrC16755_p1, RrC12675_p2, RrC3211_p2, RrC13761_p1, RrC2140_p2, RrC425_p10, RrC1922_p2, RrC18575_p1, RrC3171_p5, RrC5347_p2,
RrC2002_p2, RrC7380_p2, RrC2380_p3, RrC19191_p1, RrC17946_p1, RrC4426_p1, RrC5457_p1, RrC2702_p4, RrC6176_p1, RrC18536_p1, RrC3054_p1, RrC3263_p1, RrC7753_p1, RrC17816_p2, RrC21298_p2, RrC50_p5, RrC5792_p2, RrC8499_p1, RrC13818_p2, RrC45_p8, RrC22734_p1, RrC1744_p3, RrC1801_p3, RrC22993_p1, RrC2951_p2,
RrC8800_p2, RrC13_p3, RrC9671_p1, RrC2108_p2, RrC379_p5, RrC1092_p3, RrC4474_p3, RrC5740_p2, RrC47488_p1, RrC801_p6, RrC3388_p2, RrC12189_p1, RrC3042_p3, RrC4304_p3, RrC2911_p3, RrC20029_p2, RrC83_p11, RrC1117_p6, RrC144_p1, RrC7100_p1, RrC302_p4, RrC3229_p4, RrC41293_p1, RrC9374_p1, RrC3723_p2,
RrC3698_p2, RrC5178_p1, RrC5084_p1, RrC5148_p2, RrC3893_p2, RrC11895_p2, RrC7559_p1, RrC19701_p1, RrC18963_p1, RrC9215_p1, RrC2469_p3, RrC7141_p2, RrC79_p9, RrC13338_p2, RrC283_p8, RrC1149_p2, RrC15904_p1, RrC2149_p1, RrC3702_p2, RrC1302_p3, RrC2531_p3, RrC9017_p1, RrC4229_p3, RrC605_p4, RrC6308_p1,
RrC13608_p1, RrC17065_p2, RrC4410_p2, RrC6303_p1, RrC33379_p1, RrC13664_p1, RrC808_p3, RrC3309_p1, RrC5158_p1, RrC6102_p3, RrC21317_p1, RrC16146_p1, RrC8413_p1, RrC763_p7, RrC4766_p4, RrC187_p2, RrC7837_p2, RrC1746_p3, RrC286_p2, RrC3421_p2, RrC17905_p1, RrC2604_p3, RrC1055_p1, RrC71_p5, RrC249_p8,
RrC16654_p1, RrC5285_p3, RrC1671_p1, RrC16571_p2, RrC18181_p1, RrC1878_p3, RrC394_p1, RrC5957_p3, RrC12199_p2, RrC487_p1, RrC49950_p1, RrC4253_p2, RrC9687_p2, RrC5781_p2, RrC1078_p5, RrC31903_p1, RrC12036_p1, RrC10040_p3, RrC9805_p2, RrC3719_p2, RrC10679_p1, RrC18003_p1, RrC336_p7, RrC2937_p4, RrC2033_p4,
RrC6984_p3, RrC10396_p1, RrC5224_p3, RrC5266_p1, RrC2441_p3, RrC3660_p4, RrC426_p5, RrC8378_p3, RrC6470_p2, RrC7495_p1, RrC1244_p7, RrC16317_p1, RrC5680_p1, RrC5521_p1, RrC77_p13, RrC791_p7, RrC11795_p2, RrC1876_p2, RrC5327_p2, RrC2574_p1, RrC21760_p1, RrC3048_p3, RrC11944_p1, RrC628_p3, RrC946_p5,
RrC6956_p3, RrC875_p4, RrC9026_p4, RrC6670_p1, RrC1056_p2, RrC17653_p1, RrC3855_p1, RrC70_p12, RrC2395_p3, RrC1325_p5, RrC6480_p2, RrC9385_p1, RrC5009_p2, RrC29559_p1, RrC1339_p1, RrC22832_p1, RrC14437_p1, RrC1954_p1, RrC27_p5, RrC2592_p4, RrC2852_p1, RrC6517_p1, RrC2184_p1, RrC9921_p1, RrC2495_p2,
RrC12999_p1, RrC2206_p2, RrC14566_p1, RrC23348_p1, RrC8586_p1, RrC21122_p1, RrC9718_p1, RrC2415_p1, RrC2858_p2, RrC15380_p2, RrC4501_p1, RrC25211_p1, RrC16857_p1, RrC651_p4, RrC497_p2, RrC32_p10, RrC15175_p1, RrC1575_p4, RrC1459_p3, RrC16939_p2, RrC3100_p3, RrC12551_p3, RrC456_p6, RrC45_p2, RrC938_p6,
RrC1345_p2, RrC14716_p1, RrC606_p2, RrC22538_p1, RrC20649_p1, RrC2909_p4, RrC51619_p1, RrC540_p2, RrC1182_p1, RrC1516_p6, RrC835_p1, RrC335_p9, RrC615_p1, RrC1739_p5, RrC604_p7, RrC1_p25, RrC4650_p2, RrC2976_p2, RrC29582_p1, RrC417_p8, RrC12938_p2, RrC2592_p1, RrC23646_p1, RrC1369_p2, RrC7097_p2,
RrC1537_p1, RrC758_p3, RrC5812_p2, RrC15657_p1, RrC11051_p1, RrC42898_p1, RrC5405_p1, RrC18352_p1, RrC11944_p2, RrC11448_p1, RrC18_p11, RrC764_p3, RrC35001_p1, RrC13595_p2, RrC21574_p1, RrC6007_p1, RrC18751_p1, RrC1634_p5, RrC25001_p1, RrC5642_p3, RrC1758_p5, RrC4697_p1, RrC15555_p1, RrC6208_p1, RrC715_p1,
RrC17934_p1, RrC24686_p1, RrC849_p5, RrC902_p3, RrC46136_p1, RrC750_p4, RrC7793_p1, RrC1005_p1, RrC1987_p5, RrC25516_p1, RrC31353_p1, RrC20661_p1, RrC392_p3, RrC20582_p1, RrC544_p7, RrC12182_p2, RrC606_p1, RrC434_p6, RrC1364_p4, RrC13929_p2, RrC15621_p2, RrC1719_p1, RrC16304_p2, RrC377_p5, RrC696_p4,
RrC8763_p1, RrC5710_p3, RrC5081_p1, RrC6568_p2, RrC733_p2, RrC5128_p2, RrC10612_p1, RrC13692_p1, RrC39720_p1, RrC4817_p1, RrC178_p4, RrC6601_p1, RrC27291_p1, RrC33526_p1, RrC37208_p1, RrC1052_p4, RrC1484_p6, RrC12379_p1, RrC3686_p1, RrC2183_p2, RrC3647_p3, RrC686_p6, RrC864_p2, RrC1142_p5, RrC4654_p2,
RrC2712_p2, RrC4178_p1, RrC7428_p2, RrC21770_p1, RrC1898_p5, RrC2114_p2, RrC6267_p1, RrC13207_p3, RrC1332_p5, RrC2612_p4, RrC1822_p1, RrC10137_p2, RrC2526_p4, RrC7904_p1, RrC6036_p2, RrC5793_p2, RrC413_p6, RrC284_p7, RrC1719_p2, RrC5365_p1, RrC12049_p2, RrC2908_p3, RrC9073_p1, RrC30054_p1, RrC4314_p2,
RrC16325_p1, RrC4417_p1, RrC7852_p4, RrC8890_p2, RrC9775_p2, RrC21342_p2, RrC3027_p2, RrC1188_p3, RrC303_p3, RrC26964_p1, RrC4486_p2, RrC10044_p1, RrC11093_p1, RrC792_p4, RrC5010_p1, RrC6880_p1, RrC736_p6, RrC1738_p2, RrC1895_p1, RrC3913_p2, RrC9861_p1, RrC6928_p1, RrC4766_p3, RrC14183_p1, RrC5275_p2,
RrC5326_p1, RrC21826_p1, RrC860_p3, RrC111_p1, RrC9631_p1, RrC2553_p3, RrC19089_p1, RrC5130_p1, RrC6452_p2, RrC14_p16, RrC15665_p1, RrC558_p3, RrC14127_p2, RrC9931_p2, RrC1778_p3, RrC23_p9, RrC12321_p1, RrC2132_p4, RrC6653_p1, RrC1555_p3, RrC1100_p3, RrC1516_p5, RrC1100_p1, RrC6928_p2, RrC13_p5,
RrC107_p3, RrC2018_p4, RrC580_p10, RrC1607_p1, RrC24803_p1, RrC4584_p1, RrC306_p2, RrC9649_p2, RrC3713_p1, RrC2539_p1, RrC1876_p1, RrC10240_p1, RrC131_p8, RrC16121_p1, RrC10101_p1, RrC8827_p3, RrC3367_p4, RrC18465_p1, RrC17005_p1, RrC6184_p3, RrC1719_p3, RrC1075_p3, RrC22231_p1, RrC18398_p1, RrC313_p2,
RrC2068_p4, RrC7510_p1, RrC27258_p1, RrC3924_p2, RrC2903_p3, RrC1477_p1, RrC8937_p1, RrC6810_p3, RrC23035_p1, RrC32_p14, RrC8231_p1, RrC1273_p3, RrC1560_p2, RrC5172_p2, RrC14529_p1, RrC24871_p1, RrC7781_p2, RrC1403_p5, RrC2153_p1, RrC6288_p1, RrC17290_p1, RrC1240_p3, RrC22852_p1, RrC6811_p1, RrC7516_p2,
RrC28008_p1, RrC7658_p2, RrC1303_p4, RrC7604_p2, RrC15946_p2, RrC1963_p5, RrC1594_p3, RrC13074_p1, RrC244_p4, RrC10235_p1, RrC3017_p5, RrC27675_p1, RrC4465_p4, RrC3169_p1, RrC8231_p3, RrC12762_p1, RrC8449_p1, RrC7849_p1, RrC2447_p1, RrC7186_p1, RrC16992_p2, RrC2871_p2, RrC17157_p1, RrC36735_p1, RrC22035_p1,
RrC1849_p4, RrC1922_p4, RrC5324_p2, RrC3638_p1, RrC2269_p2, RrC32897_p1, RrC211_p5, RrC8866_p1, RrC4737_p4, RrC905_p7, RrC962_p5, RrC1657_p4, RrC5734_p2, RrC4567_p2, RrC4314_p3, RrC18213_p1, RrC12488_p1, RrC686_p7, RrC18_p10, RrC16091_p2, RrC7569_p4, RrC202_p1, RrC8554_p1, RrC1142_p4, RrC2866_p1,
RrC11536_p1, RrC390_p6, RrC12150_p2, RrC1990_p1, RrC9916_p2, RrC9719_p2, RrC300_p4, RrC3229_p5, RrC3347_p1, RrC499_p8, RrC3933_p5, RrC7416_p2, RrC27266_p1, RrC463_p10, RrC20821_p2, RrC5591_p3, RrC2124_p2, RrC7592_p1, RrC1309_p4, RrC1254_p1, RrC15_p13, RrC4356_p2, RrC295_p4, RrC1772_p5, RrC6694_p2,
RrC4217_p1, RrC1048_p3, RrC4966_p1, RrC2823_p1, RrC3095_p1, RrC3679_p2, RrC10059_p2, RrC14530_p1, RrC2822_p3, RrC343_p4, RrC16_p3, RrC789_p8, RrC788_p2, RrC2486_p3, RrC8503_p1, RrC2878_p3, RrC845_p5, RrC13649_p1, RrC283_p9, RrC3181_p2, RrC8714_p1, RrC2613_p6, RrC1024_p7, RrC182_p5, RrC10501_p2,
RrC11333_p1, RrC331_p5, RrC313_p3, RrC15748_p2, RrC61838_p1, RrC377_p1, RrC20_p11, RrC10342_p1, RrC174_p6, RrC13879_p1, RrC4516_p1, RrC20858_p1, RrC4246_p3, RrC1119_p1, RrC577_p4, RrC13169_p1, RrC4798_p1, RrC720_p2, RrC1212_p5, RrC4600_p1, RrC3447_p3, RrC6975_p1, RrC765_p5, RrC15523_p1, RrC14123_p2,
RrC1811_p7, RrC1585_p2, RrC977_p3, RrC13862_p1, RrC4942_p3, RrC456_p5, RrC1051_p2, RrC5879_p1, RrC701_p9, RrC8218_p3, RrC10521_p3, RrC4663_p7, RrC5416_p1, RrC33718_p1, RrC3100_p4, RrC10255_p1, RrC1647_p2, RrC186_p5, RrC554_p4, RrC4710_p3, RrC160_p5, RrC14827_p2, RrC2804_p6, RrC1498_p5, RrC6376_p1,
RrC11296_p2, RrC1645_p2, RrC189_p1, RrC2267_p1, RrC2894_p2, RrC1162_p3, RrC14327_p1, RrC8190_p1, RrC4538_p2, RrC997_p6, RrC1149_p1, RrC2296_p1, RrC12638_p2, RrC12109_p1, RrC3769_p4, RrC705_p2, RrC4297_p1, RrC1089_p1, RrC1804_p1, RrC6409_p3, RrC9294_p1, RrC2697_p3, RrC3142_p2, RrC195_p1, RrC8081_p1,
RrC2903_p4, RrC1824_p1, RrC428_p3, RrC2300_p2, RrC3467_p1, RrC5551_p1, RrC647_p7, RrC6768_p1, RrC3832_p2, RrC7743_p1, RrC2045_p3, RrC2537_p1, RrC18971_p2, RrC137_p1, RrC1290_p5, RrC8080_p3, RrC13072_p1, RrC29857_p1, RrC89_p2, RrC317_p3, RrC8765_p1, RrC6670_p3, RrC7544_p2, RrC330_p3, RrC22150_p1,
RrC41_p7, RrC2544_p2, RrC5675_p4, RrC24357_p1, RrC3621_p1, RrC999_p2, RrC5306_p2, RrC1756_p2, RrC2330_p3, RrC11854_p1, RrC2531_p4, RrC3359_p2, RrC22643_p1, RrC22035_p2, RrC15650_p1, RrC1012_p3, RrC4586_p2, RrC3197_p1, RrC4164_p4, RrC20112_p2, RrC4533_p2, RrC5464_p1, RrC5519_p1, RrC3868_p2, RrC4175_p2,
RrC1104_p2, RrC82_p3, RrC8907_p1, RrC943_p5, RrC9358_p3, RrC721_p4, RrC110_p5, RrC333_p5, RrC19826_p1, RrC4309_p1, RrC20418_p1, RrC13029_p1, RrC2121_p2, RrC2420_p1, RrC3020_p4, RrC2129_p5, RrC3261_p1, RrC1217_p3, RrC7172_p2, RrC6012_p1, RrC7180_p1, RrC2090_p4, RrC4761_p2, RrC4584_p3, RrC257_p1,
RrC7838_p1, RrC2292_p5, RrC18690_p1, RrC4_p15, RrC187_p1, RrC1918_p3, RrC2213_p2, RrC3918_p1, RrC1427_p5, RrC3745_p3, RrC43292_p1, RrC42878_p1, RrC3693_p3, RrC11578_p1, RrC4577_p7, RrC1770_p1, RrC1670_p3, RrC620_p3, RrC570_p2, RrC2058_p2, RrC6670_p2, RrC2626_p2, RrC6121_p2, RrC574_p1, RrC21736_p1,
RrC15551_p2, RrC743_p4, RrC1585_p1, RrC7460_p2, RrC1282_p6, RrC22732_p1, RrC1347_p1, RrC973_p3
